Organism: Methyloradius palustris Zm11, genome GCF_019703875.1 (Betaproteobacteria); 2 of 10 orthologous groups of one pathway present.

- AceF, Pyruvate/2-oxoglutarate dehydrogenase complex, dihydrolipoamide acyltransferase (E2) component (COG0508; EC 2.3.1.12): ZMTM_RS10205 (WP_221763751.1, 445 aa), ZMTM_RS10210 (WP_221763752.1, 588 aa)
  N(6)-[(R)-dihydrolipoyl]-L-lysyl-[protein] + acetyl-CoA = N(6)-[(R)-S(8)-acetyldihydrolipoyl]-L-lysyl-[protein] + CoA
- AceE, Pyruvate dehydrogenase complex, dehydrogenase (E1) component (COG2609; EC 1.2.4.1): ZMTM_RS10200 (WP_221763750.1, 884 aa)
  N(6)-[(R)-lipoyl]-L-lysyl-[protein] + pyruvate + H(+) = N(6)-[(R)-S(8)-acetyldihydrolipoyl]-L-lysyl-[protein] + CO2
Not found in this genome: AcoB (COG0022), PorA (COG0674), PorB (COG1013), PorG (COG1014), AcoA (COG1071), PorD (COG1144), PflD (COG1882), PDC1 (COG3961)

Pathway or system: Pyruvate oxidation.
